Organism: Macaca mulatta

Ligands in cell-cell communication lists:
- MMP14: listed by ConnectomeDB2025; inferred from the human pair; PMID 26284550, 27327585
- PGF: listed by ConnectomeDB2025; inferred from the human pair; PMID 14684734, 7929268, 9452434
- VEGFA: listed by ConnectomeDB2025; inferred from the human pair; PMID 15637071, 8621427, 9393862
- VEGFB: listed by ConnectomeDB2025; inferred from the human pair; PMID 9751730

Receptor: FLT1